One CAZy family.
Activities in Family: : Alginate lyase (EC 4.2.2.-); Endo-β-1,4-glucuronan lyase (EC 4.2.2.14); Oligoalginate lyase / exo-alginate lyase (EC 4.2.2.26); Poly(β-mannuronate) lyase / M-specific alginate lyase (EC 4.2.2.3);
Activities in Sub Family: No known activity in this subfamily.
Mechanism: b-elimination
3D Structure Status: β-jelly roll

Together, these records describe Polysaccharide Lyase family PL14_5.